# Pantothenate and CoA biosynthesis - Campylobacter ornithocola
KEGG pathway coj00770
Organism: Campylobacter ornithocola (Prokaryotes > Bacteria > Campylobacterota > Campylobacter)
Projected from a reference pathway through KEGG orthologs, so not all of it need apply to this organism.
Class: Metabolism > Metabolism of cofactors and vitamins

[Coenzyme A biosynthesis, pantothenate => CoA (module M00120, complete in this genome)]
1. Pantothenate => D-4'-Phosphopantothenate. ATP + Pantothenate <=> ADP + D-4'-Phosphopantothenate (R03018, EC 2.7.1.33). Catalysed by type III pantothenate kinase: coaX (CORN_0498).
2. D-4'-Phosphopantothenate => (R)-4'-Phosphopantothenoyl-L-cysteine. CTP + D-4'-Phosphopantothenate + L-Cysteine <=> CMP + Diphosphate + (R)-4'-Phosphopantothenoyl-L-cysteine (R04231, EC 6.3.2.5). Catalysed by phosphopantothenoylcysteine decarboxylase / phosphopantothenate---cysteine ligase: dfp (CORN_1044).
3. (R)-4'-Phosphopantothenoyl-L-cysteine => Pantetheine 4'-phosphate. (R)-4'-Phosphopantothenoyl-L-cysteine <=> Pantetheine 4'-phosphate + CO2 (R03269, EC 4.1.1.36). Catalysed by phosphopantothenoylcysteine decarboxylase / phosphopantothenate---cysteine ligase: dfp.
4. Pantetheine 4'-phosphate <=> Dephospho-CoA. ATP + Pantetheine 4'-phosphate <=> Diphosphate + Dephospho-CoA (R03035, EC 2.7.7.3). Catalysed by pantetheine-phosphate adenylyltransferase: coaD (CORN_0842).
5. Dephospho-CoA => CoA. ATP + Dephospho-CoA <=> ADP + CoA (R00130, EC 2.7.1.24). Catalysed by dephospho-CoA kinase: coaE (CORN_0057).

[Further reactions]
- L-Valine <=> 3-Methyl-2-oxobutanoic acid. L-Valine + 2-Oxoglutarate <=> 3-Methyl-2-oxobutanoic acid + L-Glutamate (R01214, EC 2.6.1.42). Catalysed by branched-chain amino acid aminotransferase: ilvE (CORN_1484).
- CoA + Apo-[acyl-carrier protein] => Acyl-carrier protein + Adenosine 3',5'-bisphosphate. CoA + Apo-[acyl-carrier protein] <=> Adenosine 3',5'-bisphosphate + Acyl-carrier protein (R01625, EC 2.7.8.7). Catalysed by holo-[acyl-carrier protein] synthase: acpS (CORN_0278).
- Pyruvate => (S)-2-Acetolactate. (S)-2-Acetolactate + CO2 <=> 2 Pyruvate (R00226, EC 2.2.1.6). Catalysed by acetolactate synthase I/II/III large subunit: ilvI (CORN_0912); acetolactate synthase I/III small subunit: ilvH (CORN_0911).
- (S)-2-Acetolactate => (R)-2,3-Dihydroxy-3-methylbutanoate. (R)-2,3-Dihydroxy-3-methylbutanoate + NADP+ <=> (S)-2-Acetolactate + NADPH + H+ (R04439, EC 1.1.1.86). Catalysed by ketol-acid reductoisomerase: ilvC (CORN_1012).
- (R)-2,3-Dihydroxy-3-methylbutanoate => 3-Methyl-2-oxobutanoic acid. (R)-2,3-Dihydroxy-3-methylbutanoate <=> 3-Methyl-2-oxobutanoic acid + H2O (R04441, EC 4.2.1.9). Catalysed by dihydroxy-acid dehydratase: ilvD (CORN_1624).
- Pantetheine => Pantetheine 4'-phosphate. ATP + Pantetheine <=> ADP + Pantetheine 4'-phosphate (R02971, EC 2.7.1.33). Catalysed by type III pantothenate kinase: coaX.
- N-((R)-Pantothenoyl)-L-cysteine => (R)-4'-Phosphopantothenoyl-L-cysteine. ATP + N-((R)-Pantothenoyl)-L-cysteine <=> ADP + (R)-4'-Phosphopantothenoyl-L-cysteine (R04391, EC 2.7.1.33). Catalysed by type III pantothenate kinase: coaX.

[Modules complete in this genome]
- Valine/isoleucine biosynthesis, pyruvate => valine / 2-oxobutanoate => isoleucine (M00019)
- Coenzyme A biosynthesis, pantothenate => CoA (M00120)
